dsg2.1
Organism: Danio rerio
Protein name: Desmoglein-2.1

Ligands in cell-cell communication lists:
1. dsc2l (Desmocollin 2-like protein): listed by ConnectomeDB2025; inferred from the human pair; PMID 27298358
2. dsg2.1 (Desmoglein-2.1): listed by ConnectomeDB2025; inferred from the human pair; PMID 21098030